Biotin biosynthesis in Bemisia tabaci

Class: Cofactor biosynthesis. Proteins placed by automatic annotation (unreviewed entries).

Other members. Genes: A0A7G4WFP7, A0A7G4WFQ0, A0A7G4WFR1, A0A7G4WFR2
